Pathway: Pyruvate metabolism - Bacteroides finegoldii
KEGG pathway bfin00620
Organism: Bacteroides finegoldii (Prokaryotes > Bacteria > Bacteroidota > Bacteroides)
Projected from a reference pathway through KEGG orthologs, so not all of it need apply to this organism.
Class: Metabolism > Carbohydrate metabolism

Pyruvate oxidation, pyruvate => acetyl-CoA (module M00307, complete in this genome):
Step 1: Pyruvate + Thiamin diphosphate => 2-(alpha-Hydroxyethyl)thiamine diphosphate. Reaction R00014. No gene is listed for this step.
Step 2: 2-(alpha-Hydroxyethyl)thiamine diphosphate + Enzyme N6-(lipoyl)lysine => [Dihydrolipoyllysine-residue acetyltransferase] S-acetyldihydrolipoyllysine + Thiamin diphosphate. Reaction R03270. No gene is listed for this step.
Step 3: [Dihydrolipoyllysine-residue acetyltransferase] S-acetyldihydrolipoyllysine <=> Acetyl-CoA + Enzyme N6-(dihydrolipoyl)lysine. Reaction R02569. No gene is listed for this step.
Alternative to steps 1-3: Pyruvate => Acetyl-CoA. Pyruvate + CoA + NAD+ <=> Acetyl-CoA + CO2 + NADH + H+ (R00209, EC 1.2.1.104). Catalysed by dihydrolipoyl dehydrogenase: BFINE_11470. Alternatively: 2 Reduced ferredoxin + Acetyl-CoA + CO2 + 2 H+ <=> 2 Oxidized ferredoxin + Pyruvate + CoA (R01196, EC 1.2.7.1, 1.2.7.11). Catalysed by 2-oxoglutarate/2-oxoacid ferredoxin oxidoreductase subunit alpha: BFINE_14880, BFINE_47870; 2-oxoglutarate/2-oxoacid ferredoxin oxidoreductase subunit beta: BFINE_14840, BFINE_47880; pyruvate-ferredoxin/flavodoxin oxidoreductase: BFINE_52720. Alternatively: Pyruvate + CoA + Oxidized flavodoxin <=> Acetyl-CoA + CO2 + Reduced flavodoxin (R10866, EC 1.2.8.1). Catalysed by pyruvate-ferredoxin/flavodoxin oxidoreductase: BFINE_52720.
Step 4: Enzyme N6-(dihydrolipoyl)lysine <=> Enzyme N6-(lipoyl)lysine. Enzyme N6-(dihydrolipoyl)lysine + NAD+ <=> Enzyme N6-(lipoyl)lysine + NADH + H+ (R07618, EC 1.8.1.4). Catalysed by dihydrolipoyl dehydrogenase: BFINE_11470.

Phosphate acetyltransferase-acetate kinase pathway, acetyl-CoA => acetate (module M00579, complete in this genome):
Step 1: Acetyl-CoA <=> Acetyl phosphate. Acetyl-CoA + Orthophosphate <=> CoA + Acetyl phosphate (R00230, EC 2.3.1.8). Catalysed by phosphate acetyltransferase: BFINE_03720.
Step 2: Acetyl phosphate <=> Acetate. ATP + Acetate <=> ADP + Acetyl phosphate (R00315, EC 2.7.2.1). Catalysed by acetate kinase: ackA (BFINE_03710).

CAM (Crassulacean acid metabolism), light (module M00169, complete in this genome):
Step 1: (S)-Malate <=> Pyruvate + CO2. (S)-Malate + NADP+ <=> Pyruvate + CO2 + NADPH + H+ (R00216, EC 1.1.1.40). Catalysed by malate dehydrogenase (oxaloacetate-decarboxylating)(NADP+): BFINE_54910.
Step 2: Pyruvate <=> Phosphoenolpyruvate. ATP + Pyruvate + Orthophosphate <=> AMP + Phosphoenolpyruvate + Diphosphate (R00206, EC 2.7.9.1). Catalysed by pyruvate, orthophosphate dikinase: BFINE_33900.

Further reactions:
Oxaloacetate <=> (S)-Malate. (S)-Malate + NAD+ <=> Oxaloacetate + NADH + H+ (R00342, EC 1.1.1.37). Catalysed by malate dehydrogenase: BFINE_17190, mdh (BFINE_18310).
Phosphoenolpyruvate => Pyruvate. ATP + Pyruvate <=> ADP + Phosphoenolpyruvate (R00200, EC 2.7.1.40). Catalysed by pyruvate kinase: BFINE_14420.
Acetyl-CoA + Formate <=> Pyruvate. Acetyl-CoA + Formate <=> CoA + Pyruvate (R00212, EC 2.3.1.54). Catalysed by formate C-acetyltransferase: BFINE_47470.
Acetate <=> Acetyl adenylate. ATP + Acetate <=> Diphosphate + Acetyl adenylate (R00316, EC 6.2.1.1). Catalysed by acetyl-CoA synthetase: BFINE_02640.
Acetyl adenylate <=> Acetyl-CoA. Acetyl adenylate + CoA <=> AMP + Acetyl-CoA (R00236, EC 6.2.1.1). Catalysed by acetyl-CoA synthetase: BFINE_02640.
Pyruvate => Oxaloacetate. ATP + Pyruvate + HCO3- <=> ADP + Orthophosphate + Oxaloacetate (R00344, EC 6.4.1.1). Catalysed by pyruvate carboxylase subunit B: BFINE_13110, BFINE_52470.
Pyruvate => Acetate. Pyruvate + Ubiquinone + H2O <=> Acetate + Ubiquinol + CO2 (R03145, EC 1.2.5.1). Catalysed by pyruvate dehydrogenase (quinone): BFINE_53770.
Acetyl-CoA => Malonyl-CoA. ATP + Acetyl-CoA + HCO3- <=> ADP + Orthophosphate + Malonyl-CoA (R00742, EC 6.4.1.2). Catalysed by acetyl-CoA carboxylase, biotin carboxylase subunit: BFINE_54670.
Acetyl-CoA => alpha-Isopropylmalate. alpha-Isopropylmalate + CoA <=> Acetyl-CoA + 3-Methyl-2-oxobutanoic acid + H2O (R01213, EC 2.3.3.13). Catalysed by 2-isopropylmalate synthase: leuA (BFINE_54100).
(R)-Lactate <=> Pyruvate. (R)-Lactate + NAD+ <=> Pyruvate + NADH + H+ (R00704, EC 1.1.1.28). Catalysed by D-lactate dehydrogenase: BFINE_28090.
Oxaloacetate <=> Phosphoenolpyruvate. ATP + Oxaloacetate <=> ADP + Phosphoenolpyruvate + CO2 (R00341, EC 4.1.1.49). Catalysed by phosphoenolpyruvate carboxykinase (ATP): pckA (BFINE_15320).
Phosphoenolpyruvate => Pyruvate. Nucleoside triphosphate + Pyruvate <=> NDP + Phosphoenolpyruvate (R02320, EC 2.7.1.40). Catalysed by pyruvate kinase: BFINE_14420.
Oxaloacetate => Pyruvate. Oxaloacetate + 2 Sodium cation <=> Pyruvate + CO2 + 2 Sodium cation (R12212, EC 7.2.4.2). Catalysed by oxaloacetate decarboxylase (Na+ extruding) subunit gamma: BFINE_52480; carboxybiotin decarboxylase: BFINE_52370, BFINE_52460.
(S)-Malate <=> Fumarate. (S)-Malate <=> Fumarate + H2O (R01082, EC 4.2.1.2). Catalysed by fumarate hydratase, class I: BFINE_00870.
Ethanol <=> Acetaldehyde. Ethanol + NAD+ <=> Acetaldehyde + NADH + H+ (R00754, EC 1.1.1.1). Catalysed by alcohol dehydrogenase: BFINE_27710.
(R)-S-Lactoylglutathione => (R)-Lactate. (R)-S-Lactoylglutathione + H2O <=> Glutathione + (R)-Lactate (R01736, EC 3.1.2.6). Catalysed by hydroxyacylglutathione hydrolase: BFINE_39830.
(R)-S-Lactoylglutathione <=> Methylglyoxal. (R)-S-Lactoylglutathione <=> Glutathione + Methylglyoxal (R02530, EC 4.4.1.5). Catalysed by lactoylglutathione lyase: BFINE_28030.

Compounds on the reference map, across all species:
Pyruvate; Acetyl-CoA; Acetate; Oxaloacetate; Succinate; Formate; Thiamin diphosphate; Phosphoenolpyruvate; Malonyl-CoA; Acetaldehyde; Fumarate; (S)-Malate; (S)-Lactate; Acetyl phosphate; (R)-Lactate; Acetoacetyl-CoA; (S)-Lactaldehyde; Ethanol; Methylglyoxal; (R)-Lactaldehyde; (R)-2-Hydroxybutane-1,2,4-tricarboxylate; (R)-2-Ethylmalate; alpha-Isopropylmalate; Acetylenedicarboxylate; (R)-S-Lactoylglutathione; 2-Hydroxyethylenedicarboxylate; 2-(alpha-Hydroxyethyl)thiamine diphosphate; Acetyl adenylate; 2-Propylmalate; Enzyme N6-(lipoyl)lysine; Enzyme N6-(dihydrolipoyl)lysine; [Dihydrolipoyllysine-residue acetyltransferase] S-acetyldihydrolipoyllysine

Modules complete in this genome:
Phosphate acetyltransferase-acetate kinase pathway, acetyl-CoA => acetate (M00579)
Pyruvate oxidation, pyruvate => acetyl-CoA (M00307)
CAM (Crassulacean acid metabolism), light (M00169)

Related pathways:
Glycolysis / Gluconeogenesis; Citrate cycle (TCA cycle); Fatty acid biosynthesis; Alanine, aspartate and glutamate metabolism; Glycine, serine and threonine metabolism; Valine, leucine and isoleucine biosynthesis; Lysine biosynthesis; Glyoxylate and dicarboxylate metabolism; Propanoate metabolism; Butanoate metabolism; Nicotinate and nicotinamide metabolism
